Reactions with no subsystem in Lactobacillus murinus ERR2221126
Subsystem of AGORA2 Lactobacillus murinus ERR2221126, a genome-scale metabolic model of Lactobacillus murinus ERR2221126, version 2.01. It holds 1 reaction.

1. bio1
   0.0030965 10-Formyltetrahydrofolate + 0.0030965 2-Demethylmenaquinone 8 + 0.0030965 5-Methyltetrahydrofolate + 0.0030965 acyl carrier protein + 0.025011 Peptidoglycan polymer (n subunits) + 0.0030965 Adenosylcobalamin + 0.42793 L-alanine + 0.0030965 S-Adenosyl-L-methionine + 0.2467 L-arginine + 0.20083 L-asparagine + 0.20083 L-aspartate + 40.1102 ATP + 0.0030965 calcium(2+) + 0.0030965 Chloride + 0.010648 cardiolipin (tetraoctadecanoyl, n-C18:0) + 0.010648 cardiolipin (14-methyl-hexadecanoyl, anteiso-C17) + 0.010648 cardiolipin (15-methyl-hexadecanoyl, iso-C17) + 0.0030965 CoA + 0.0030965 Co2+ + 0.084104 CTP + 0.0030965 Cu2+ + 0.076147 L-cysteine + 0.019286 dATP + 0.012759 dCTP + 0.012759 dGTP + DNA replication + 0.019286 dTTP + 0.0030965 FAD + 0.0030965 Fe2+ + 0.0030965 Fe3+ + 0.21909 L-glutamine + 0.21909 L-glutamate + 0.50987 Glycine + 0.001806 glycerol teichoic acid (n=45), linked, unsubstituted + 0.001806 glycerol teichoic acid (n=45), linked, D-ala substituted + 0.001806 glycerol teichoic acid (n=45), linked, glucose substituted + 0.0030965 Reduced glutathione + 0.13541 GTP + 35.5403 H2O + 0.079264 L-histidine + 0.2418 L-isoleucine + 0.0030965 potassium + 0.37539 L-leucine + 0.28544 L-lysine + 0.1278 L-methionine + 0.0030965 magnesium + 0.0030965 Mn2+ + 0.0030965 Menaquinone 8 + 0.0030965 NAD+ + 0.0030965 NADP+ + 0.010648 phosphatidylethanolamine (dioctadecanoyl, n-C18:0) + 0.010648 Phosphatidylethanolamine (14-methyl-hexadecanoyl, anteiso-C17) + 0.010648 Phosphatidylethanolamine (15-methyl-hexadecanoyl, iso-C17) + 0.010648 Phosphatidylglycerol (dioctadecanoyl, n-C18:0) + 0.010648 Phosphatidylglycerol (14-methyl-hexadecanoyl, anteiso-C17) + 0.010648 Phosphatidylglycerol (15-methyl-hexadecanoyl, iso-C17) + 0.15452 L-phenylalanine + 0.0030965 Protoheme + 0.18435 L-proline + Protein biosynthesis + 0.0030965 Putrescine + 0.0030965 Pyridoxal 5-phosphate + 0.0030965 Ubiquinone-8 + 0.0030965 Riboflavin + RNA transcription + 0.17946 L-serine + 0.0030965 Siroheme + 0.0030965 sulfate + 0.0030965 Spermidine + 0.001885 minor teichoic acid (acetylgalactosamine glucose phosphate, n=30) + 0.0030965 5,6,7,8-Tetrahydrofolate + 0.0030965 Thiamine diphosphate + 0.21107 L-threonine + 0.047202 L-tryptophan + 0.12068 L-tyrosine + 0.025011 Undecaprenyl diphosphate + 0.090832 UTP + 0.35223 L-valine + 0.0030965 Zinc → 0.025011 Peptidoglycan polymer (n-1 subunits) + 40 ADP + 0.0030965 apoprotein + Produced biomass + 0.0030965 Cobinamide + 0.0030965 5,6-Dimethylbenzimidazole + 40 H+ + 39.9969 phosphate + 0.48461 Diphosphate  (cytoplasm)